Organism: Sus scrofa
Source: Rat Genome Database Pathway Ontology annotations
Evidence codes: ISO sequence orthology

Genes annotated directly (2):
- ABCC8 (ATP binding cassette subfamily C member 8): ISO PMID:18025464
- SOD3 (superoxide dismutase 3): ISO PMID:12830380

Further genes annotated to more specific terms (5):
- INS (insulin)
- AKT2 (AKT serine/threonine kinase 2)
- INSR (insulin receptor)
- KCNJ11 (potassium inwardly rectifying channel subfamily J member 11)
- SPP1 (secreted phosphoprotein 1)

Pathway: diabetes mellitus pathway
A range of conditions with various manifestations associated with disruptions of several pathways, primarily those revolving around glucose homeostasis and insulin signaling. Organs and tissues affected include the kidney, eye, cardiovascular system and nerve tissue.
Identifier: PW:0000176
Synonyms: diabetes pathway
Parent terms: is a endocrine system disease pathway; is a glucose metabolism disease pathway
Child terms with annotated genes: type 2 diabetes mellitus pathway (5); diabetes complication pathway (1)
